A KEGG organism pathway
Organism: Lapidilactobacillus dextrinicus (Prokaryotes > Bacteria > Bacilli > Lapidilactobacillus)
The steps and any description are KEGG's general ones. This genome's genes are matched to them by orthology.
Only part of this genome's gene assignments is listed here.

Reaction sequence 1
1. Acetyl-CoA <=> Acetyl phosphate. Acetyl-CoA + Orthophosphate <=> CoA + Acetyl phosphate (R00230, EC 2.3.1.8). Catalysed by phosphate acetyltransferase: pta (LH506_03845).
2. Acetyl phosphate <=> Acetate. ATP + Acetate <=> ADP + Acetyl phosphate (R00315, EC 2.7.2.1). Catalysed by acetate kinase: LH506_00285, LH506_03990.

This pathway is Taurine and hypotaurine metabolism - Lapidilactobacillus dextrinicus.
KEGG pathway ldx00430
Class: Metabolism > Metabolism of other amino acids

Modules complete in this genome
Phosphate acetyltransferase-acetate kinase pathway, acetyl-CoA => acetate (M00579)
